Pyridoxal 5'-phosphate salvage in Sporothrix schenckii ATCC 58251

Class: Cofactor metabolism. Proteins placed by automatic annotation (unreviewed entries).

Other members. Genes: HMPREF1624_07474 (U7PMJ8), HMPREF1624_02658 (U7Q2N4)
